Organism: Streptomyces stelliscabiei. Proteins placed by automatic annotation (unreviewed entries).

Member: coproporphyrinogen III oxidase (coproporphyrin-forming) (EC 1.3.3.15). Genes: H4687_007070 (A0A8I0P712)
  coproporphyrinogen III + 3 O2 = coproporphyrin III + 3 H2O2 [RHEA:43436]
Member: coproporphyrin ferrochelatase (EC 4.99.1.9). Genes: cpfC (H4687_006866, A0A8I0PB61)
  Fe-coproporphyrin III + 2 H(+) = coproporphyrin III + Fe(2+) [RHEA:49572]

Pathway: protoheme biosynthesis (porphyrin-containing compound metabolism) in Streptomyces stelliscabiei.
